1-deoxy-D-xylulose 5-phosphate biosynthesis in Acidiphilium rubrum

Class: Metabolic intermediate biosynthesis. Proteins placed by automatic annotation (unreviewed entries).

Sub-pathway: 1-deoxy-D-xylulose 5-phosphate from D-glyceraldehyde 3-phosphate and pyruvate
Step 1 of 1: 1-deoxy-D-xylulose-5-phosphate synthase (EC 2.2.1.7). Genes: dxs (SAMN05421828_12913, A0A8G2CPD1)
  D-glyceraldehyde 3-phosphate + pyruvate + H(+) = 1-deoxy-D-xylulose 5-phosphate + CO2 [RHEA:12605]

Not placed at a step:
Member: pyruvate dehydrogenase (acetyl-transferring) (EC 1.2.4.1). Genes: SAMN05421828_12826 (A0A8G2CPC3)
  N(6)-[(R)-lipoyl]-L-lysyl-[protein] + pyruvate + H(+) = N(6)-[(R)-S(8)-acetyldihydrolipoyl]-L-lysyl-[protein] + CO2 [RHEA:19189]
